Organism: Gomphillus americanus. Proteins placed by automatic annotation (unreviewed entries).

Other members. Genes: COX6 (GOMPHAMPRED_008081, A0A8H3F114)

Pathway: oxidative phosphorylation (energy metabolism) in Gomphillus americanus.
